Lipopolysaccharide biosynthesis in Marinicauda salina

Class: Bacterial outer membrane biogenesis. Proteins placed by automatic annotation (unreviewed entries).

Member: 3-deoxy-8-phosphooctulonate synthase (EC 2.5.1.55). Genes: kdsA (DDZ18_05510, A0A2U2BVH2)
  D-arabinose 5-phosphate + phosphoenolpyruvate + H2O = 3-deoxy-alpha-D-manno-2-octulosonate-8-phosphate + phosphate [RHEA:14053]
